EMBL GEMs Nitrospirillum amazonense CBAmc CBAmC: Pyruvate metabolism
Organism: Nitrospirillum amazonense CBAmc CBAmC
9 reactions and 13 genes.
The model file names no subsystems; reactions are grouped by the subsystem or pathway that their identifiers have in BiGG, VMH, KEGG or MetaCyc, so a group may be only a fragment of its pathway.

1. Acetate kinase (ACKr), EC 2.7.2.15
   Acetate + ATP <=> Acetyl phosphate + ADP  (cytosol)
   Genes: WP_088874026.1 or WP_088875050.1

2. Phosphotransacetylase (PTAr), EC 2.3.1.8
   Acetyl-CoA + Phosphate <=> Acetyl phosphate + Coenzyme A  (cytosol)
   Genes: WP_088873017.1

3. Acetyl-CoA synthetase (ACS), EC 6.2.1.1
   Acetate + ATP + Coenzyme A => Acetyl-CoA + AMP + Diphosphate  (cytosol)
   Genes: WP_004273591.1 or WP_088874464.1

4. Succinyl-CoA:acetate CoA transferase (SUCOAACTr), EC 2.8.3.18
   Acetate + Succinyl-CoA <=> Acetyl-CoA + Succinate  (cytosol)
   Genes: WP_088873600.1

5. D-Lactaldehyde NAD+ oxidoreductase (glutathione-formylating) (LALDO)
   Reduced glutathione + D-Lactaldehyde + Nicotinamide adenine dinucleotide <=> H+ + (R)-S-Lactoylglutathione + Nicotinamide adenine dinucleotide - reduced  (cytosol)
   Genes: WP_040850348.1 or WP_088873537.1

6. Oxaloacetate decarboxylase (OAADC), EC 4.1.1.3
   H+ + Oxaloacetate => CO2 + Pyruvate  (cytosol)
   Genes: WP_088873428.1

7. Pyruvate flavodoxin oxidoreductase (PFOR), EC 1.2.7.-, 1.2.7.1
   Coenzyme A + H+ + Pyruvate + Flavodoxin (oxidized) - obsolete => Acetyl-CoA + CO2 + Flavodoxin (reduced) - obsolete  (cytosol)
   Genes: WP_088873458.1 and WP_088873779.1

8. Alcohol dehydrogenase  reverse rxn  acetaldehyde   ethanol (ALCD2ir), EC 1.1.1.71
   Acetaldehyde + H+ + Nicotinamide adenine dinucleotide - reduced => Ethanol + Nicotinamide adenine dinucleotide  (cytosol)
   Genes: WP_088873905.1

9. Alcohol dehydrogenase (ethanol) (ALCD2x), EC 1.1.1.71
   Ethanol + Nicotinamide adenine dinucleotide <=> Acetaldehyde + H+ + Nicotinamide adenine dinucleotide - reduced  (cytosol)
   Genes: WP_088873537.1 or WP_088873687.1 or WP_088873905.1

Genes: WP_088874026.1, WP_088875050.1, WP_004273591.1, WP_088874464.1, WP_088873905.1, WP_088873537.1, WP_088873687.1, WP_040850348.1, WP_088873428.1, WP_088873458.1, WP_088873779.1, WP_088873017.1, WP_088873600.1